choline biosynthesis II

Organism: Brassica rapa FPsc
Source: Brapa_FPscCyc table of 20180702 (computationally predicted pathway/genome database)

Identifier: PWY-3542
Pathway class: Choline Biosynthesis
Part of: superpathway of choline biosynthesis
Linked pathways: ethanolamine -> choline biosynthesis I
Evidence in the reference record: curator inference

Summary (from the reference record of this pathway):
General information: Choline is a fundamental metabolite in plants because of its contribution to the synthesis of the membrane phospholipid phosphatidylcholine, which accounts for 40 to 60% of lipids in non-plastid plant membranes [PMID 12215503]. Choline is also a precursor for the formation of glycine betaine (glycine betaine biosynthesis III (plants)) in certain plants such as spinach, where this osmoprotectant is accumulated and confers also tolerance to salinity, drought, and other environmental stresses. In addition choline has been recognized as an essential nutrient for humans [PMID 11481443]. The choline biosynthetic pathway enables plants to decouple choline synthesis from lipid metabolism (Kennedy pathway - diacylglycerol and triacylglycerol biosynthesis) and provides them with the metabolic flexibility to adapt to environmental conditions where large and variable amounts of choline are beneficial for survival [PMID 11461929]. Pathway information: The first step in choline biosynthesis is the direct decarboxylation of serine to ethanolamine [PMID 11461929], which is catalyzed by a serine decarboxylase unique to plants [PMID 14634155]. Ethanolamine is widely recognized as the entrance compound to choline biosynthesis. The synthesis of choline from ethanolamine may take place at three parallel pathways, where three consecutive N-methylation steps are carried out either on free bases, phospho-bases, or phosphatidyl-bases [PMID 11481443]. The N-methylation of free base intermediates has been demonstrated in crude extracts of castor bean (Ricinus communis) endosperm tissue. In this nutritive tissue the first methylation step appears to favor ethanolamine over phosphoethanolamine, which was thought to be the key substrate for further metabolic steps in the plant's choline/phosphocholine biosynthesis. The resulting monomethylethanolamine (MMEta) is than converted partially to dimethylethanolamine (DMEta) or phosphorylated to phosphomonomethylethanolamine (PMMEta). The DMEta is again partitioned between methylation to choline (Cho) and phosphorylation to phosphodimethylethanolamine (PDMEta). Taken together, it has been demonstrated that N-methylation in castor bean takes part on two different levels of intermediates, the free base laevel to produce choline (Cho) and the phospho-base level to generate phosphocholine (P-Cho). The metabolic fate of the end products of those two pathways is different. Free choline accumulates in a major sequestered pool, and is more or less inaccessible for phosphatidylcholin biosynthesis. In contrast, phosphocholin is decidedly involved in this pathway supported by a high in vitro activity of the nucleotide (CDP) pathway as found in castor bean endosperm. Although the rate and direction of choline recycling still remains to be investigated, the extractable enzyme activities acting on different intermediate levels indicated a well developed capability of this plant to work efficiently with small, highly regulated pools.

Reaction steps:
1. S-adenosyl-L-methionine + ethanolamine => H+ + N-monomethylethanolamine + S-adenosyl-L-homocysteine (EC 2.1.1; RXN-5761)
   no enzyme is linked to this step in the database
2. S-adenosyl-L-methionine + N-monomethylethanolamine => H+ + N-dimethylethanolamine + S-adenosyl-L-homocysteine (EC 2.1.1; RXN-5762)
   no enzyme is linked to this step in the database
3. S-adenosyl-L-methionine + N-dimethylethanolamine => H+ + choline + S-adenosyl-L-homocysteine (EC 2.1.1; RXN-5763)
   no enzyme is linked to this step in the database
